# Acarbose and validamycin biosynthesis - Clavibacter nebraskensis
KEGG pathway cmc00525
Organism: Clavibacter nebraskensis (Prokaryotes > Bacteria > Actinomycetota > Clavibacter)
Genes are placed on KEGG's reference pathway by orthology. The organism may not use every step.
Class: Metabolism > Biosynthesis of other secondary metabolites

Reactions:
D-Glucose 1-phosphate => dTDP-glucose. dTTP + D-Glucose 1-phosphate <=> Diphosphate + dTDP-glucose (R02328, EC 2.7.7.24). Catalysed by glucose-1-phosphate thymidylyltransferase: rmlA (CMN_00976).
dTDP-glucose => dTDP-4-oxo-6-deoxy-D-glucose. dTDP-glucose <=> dTDP-4-oxo-6-deoxy-D-glucose + H2O (R06513, EC 4.2.1.46). Catalysed by dTDP-glucose 4,6-dehydratase: rmlB (CMN_00973).

Compounds on the reference map, across all species:
D-Glucose 1-phosphate; dTDP-glucose; dTDP-4-amino-4,6-dideoxy-D-glucose; Acarbose; dTDP-4-oxo-6-deoxy-D-glucose; Validamycin A; 2-epi-5-epi-Valiolone; 2-epi-5-epi-Valiolone 7-phosphate; 5-epi-Valiolone 7-phosphate; 5-epi-Valiolone; 2-Keto-5-epi-valiolone; Valienone; Valienone 7-phosphate; Salbostatin; Cetoniacytone A; Validoxylamine A; alpha-D-Sedoheptulopyranose 7-phosphate; Acarbose 7IV-phosphate; 5-epi-Valiolol 7-phosphate; 1-epi-Valienol 7-phosphate; 1,7-Diphospho-1-epi-valienol; NDP-1-epi-valienol 7-phosphate; dTDP-acarviose-7-phosphate; 1-epi-Valienol 1-phosphate; NDP-1-epi-valienol; Salbostatin 6'-phosphate; Validamine 7-phosphate; Validone 7-phosphate; Validoxylamine A 7'-phosphate; 2-Amino-5-epi-valiolone; 2-Aminovalienone; Cetoniacytone B; Validamycin B; Valienol 1-phosphate; GDP-valienol; Valienol 7-phosphate

Related pathways:
Pentose phosphate pathway; Amino sugar and nucleotide sugar metabolism
